Histidine metabolism in Bifidobacterium longum ERR2230052
Subsystem of AGORA2 Bifidobacterium longum ERR2230052, a genome-scale metabolic model of Bifidobacterium longum ERR2230052, version 2.01. It holds 11 reactions and 11 genes.

reaction | equation | compartment | EC | gene rule | PMID
ATP phosphoribosyltransferase | ATP + 5-Phospho-alpha-D-ribose 1-diphosphate => Diphosphate + 1-(5-Phosphoribosyl)-ATP | cytosol | 2.4.2.17 | ERR2230052.contigs.RAST.CDS.104 | -
phosphoribosyl-ATP pyrophosphatase | Water + 1-(5-Phosphoribosyl)-ATP => proton + Diphosphate + 1-(5-Phosphoribosyl)-AMP | cytosol | 3.6.1.31 | ERR2230052.contigs.RAST.CDS.103 and ERR2230052.contigs.RAST.CDS.425 | -
phosphoribosyl-AMP cyclohydrolase | Water + 1-(5-Phosphoribosyl)-AMP => 1-(5-Phosphoribosyl)-5-[(5-phosphoribosylamino)methylideneamino]imidazole-4-carboxamide | cytosol | 3.5.4.19 | ERR2230052.contigs.RAST.CDS.103 and ERR2230052.contigs.RAST.CDS.425 | -
1-(5-phosphoribosyl)-5-[(5-phosphoribosylamino)methylideneamino)imidazole-4-carboxamide isomerase | 1-(5-Phosphoribosyl)-5-[(5-phosphoribosylamino)methylideneamino]imidazole-4-carboxamide <=> 5-[(5-phospho-1-deoxyribulos-1-ylamino)methylideneamino]-1-(5-phosphoribosyl)imidazole-4-carboxamide | cytosol | 5.3.1.16 | ERR2230052.contigs.RAST.CDS.1827 | -
Imidazole-glycerol-3-phosphate synthase | L-glutamine + 5-[(5-phospho-1-deoxyribulos-1-ylamino)methylideneamino]-1-(5-phosphoribosyl)imidazole-4-carboxamide => 5-Amino-1-(5-Phospho-D-ribosyl)imidazole-4-carboxamide + D-erythro-1-(Imidazol-4-yl)glycerol 3-phosphate + L-glutamate + proton | cytosol | 2.4.2.- | ERR2230052.contigs.RAST.CDS.426 and ERR2230052.contigs.RAST.CDS.1828 | -
imidazoleglycerol-phosphate dehydratase | D-erythro-1-(Imidazol-4-yl)glycerol 3-phosphate => Water + 3-(Imidazol-4-yl)-2-oxopropyl phosphate | cytosol | 4.2.1.19 | ERR2230052.contigs.RAST.CDS.1830 | -
Histidinol-phosphate aminotransferase (EC 2.6.1.9) | 2-Oxoglutarate + L-Histidinol phosphate <=> L-glutamate + 3-(Imidazol-4-yl)-2-oxopropyl phosphate | cytosol | 2.6.1.9 | unknown gene and ERR2230052.contigs.RAST.CDS.1831 | -
L-histidinol:NAD+ oxidoreductase | L-Histidinol + Nicotinamide adenine dinucleotide <=> proton + L-Histidinal + Nicotinamide adenine dinucleotide - reduced | cytosol | - | ERR2230052.contigs.RAST.CDS.1832 | -
L-histidinal:NAD+ oxidoreductase | Water + L-Histidinal + Nicotinamide adenine dinucleotide => 2 proton + L-histidine + Nicotinamide adenine dinucleotide - reduced | cytosol | - | ERR2230052.contigs.RAST.CDS.1832 | -
Histidase | L-histidine => Ammonium + Urocanate | cytosol | 4.3.1.3 | ERR2230052.contigs.RAST.CDS.506 | -
Imidazole Acetaldeyde Dehydrogenase | Water + imidazole-4-acetaldehyde + Nicotinamide adenine dinucleotide => 2 proton + imidazol-4-ylacetate + Nicotinamide adenine dinucleotide - reduced | cytosol | 1.2.1.3 | ERR2230052.contigs.RAST.CDS.759 | -

Genes: ERR2230052.contigs.RAST.CDS.104, ERR2230052.contigs.RAST.CDS.506, ERR2230052.contigs.RAST.CDS.1832, ERR2230052.contigs.RAST.CDS.1831, ERR2230052.contigs.RAST.CDS.426, ERR2230052.contigs.RAST.CDS.1828, ERR2230052.contigs.RAST.CDS.1830, ERR2230052.contigs.RAST.CDS.759, ERR2230052.contigs.RAST.CDS.103, ERR2230052.contigs.RAST.CDS.425, ERR2230052.contigs.RAST.CDS.1827